Organism: Nocardia terrae. Proteins placed by automatic annotation (unreviewed entries).

Other members. Genes: pgsA (GPX89_06420, A0A7K1USJ8), GPX89_25015 (A0A7K1V1V6)

Pathway: phospholipid metabolism (lipid metabolism) in Nocardia terrae.
